Organism: Hallella mizrahii. Proteins placed by automatic annotation (unreviewed entries).

Sub-pathway: formate from pyruvate
Step 1 of 1: formate C-acetyltransferase (EC 2.3.1.54). Genes: pflB (FYJ73_06805, A0A7K0KEU4)
  formate + acetyl-CoA = pyruvate + CoA [RHEA:11844]

Pathway: pyruvate fermentation (fermentation) in Hallella mizrahii.
